A KEGG organism pathway
Organism: Glycine max (soybean) (Eukaryotes > Plants > Eudicots > Pea family)
Projected from a reference pathway through KEGG orthologs, so not all of it need apply to this organism.

Reaction sequence 1
(1) Palmitoyl-CoA => trans-Hexadec-2-enoyl-CoA. Palmitoyl-CoA + FAD <=> trans-Hexadec-2-enoyl-CoA + FADH2 (R01279, EC 1.3.3.6, 1.3.8.7). Catalysed by acyl-CoA oxidase: ACX1;1 (547625), ACX1;2 (547626), 100810829, 100790627, 100784451, 100125585, 100799226, 100780811, 100802115, 100777033; acyl-CoA dehydrogenase: 100788184, 100778771.
(2) trans-Hexadec-2-enoyl-CoA <=> (S)-3-Hydroxyhexadecanoyl-CoA. (S)-3-Hydroxyhexadecanoyl-CoA <=> trans-Hexadec-2-enoyl-CoA + H2O (R04738, EC 4.2.1.17). Catalysed by enoyl-CoA hydratase: 100170725; enoyl-CoA hydratase/3-hydroxyacyl-CoA dehydrogenase: 100170754, 100798079, 100777319, 100780325, 100813542.
(3) (S)-3-Hydroxyhexadecanoyl-CoA <=> 3-Oxopalmitoyl-CoA. (S)-3-Hydroxyhexadecanoyl-CoA + NAD+ <=> 3-Oxopalmitoyl-CoA + NADH + H+ (R04737, EC 1.1.1.211, 1.1.1.35). Catalysed by enoyl-CoA hydratase/3-hydroxyacyl-CoA dehydrogenase: 100170754, 100798079, 100777319, 100780325, 100813542.
(4) 3-Oxopalmitoyl-CoA <=> Tetradecanoyl-CoA + Acetyl-CoA. Tetradecanoyl-CoA + Acetyl-CoA <=> CoA + 3-Oxopalmitoyl-CoA (R03991, EC 2.3.1.16). Catalysed by acetyl-CoA acyltransferase 1: 547735, 100170734, 100789930, 100807194.
(5) Tetradecanoyl-CoA => trans-Tetradec-2-enoyl-CoA. Tetradecanoyl-CoA + FAD <=> trans-Tetradec-2-enoyl-CoA + FADH2 (R03990, EC 1.3.3.6, 1.3.8.7). Catalysed by acyl-CoA oxidase: ACX1;1, ACX1;2, 100810829, 100790627, 100784451, 100125585, 100799226, 100780811, 100802115, 100777033; acyl-CoA dehydrogenase: 100788184, 100778771.
(6) trans-Tetradec-2-enoyl-CoA <=> (S)-3-Hydroxytetradecanoyl-CoA. (S)-3-Hydroxytetradecanoyl-CoA <=> trans-Tetradec-2-enoyl-CoA + H2O (R04740, EC 4.2.1.17). Catalysed by enoyl-CoA hydratase: 100170725; enoyl-CoA hydratase/3-hydroxyacyl-CoA dehydrogenase: 100170754, 100798079, 100777319, 100780325, 100813542.
(7) (S)-3-Hydroxytetradecanoyl-CoA <=> 3-Oxotetradecanoyl-CoA. (S)-3-Hydroxytetradecanoyl-CoA + NAD+ <=> 3-Oxotetradecanoyl-CoA + NADH (R04739, EC 1.1.1.211, 1.1.1.35). Catalysed by enoyl-CoA hydratase/3-hydroxyacyl-CoA dehydrogenase: 100170754, 100798079, 100777319, 100780325, 100813542.
(8) 3-Oxotetradecanoyl-CoA <=> Lauroyl-CoA + Acetyl-CoA. Lauroyl-CoA + Acetyl-CoA <=> CoA + 3-Oxotetradecanoyl-CoA (R03858, EC 2.3.1.16). Catalysed by acetyl-CoA acyltransferase 1: 547735, 100170734, 100789930, 100807194.
(9) Lauroyl-CoA => 2-trans-Dodecenoyl-CoA. Lauroyl-CoA + FAD <=> 2-trans-Dodecenoyl-CoA + FADH2 (R03857, EC 1.3.3.6, 1.3.8.7). Catalysed by acyl-CoA oxidase: ACX1;1, ACX1;2, 100810829, 100790627, 100784451, 100125585, 100799226, 100780811, 100802115, 100777033; acyl-CoA dehydrogenase: 100788184, 100778771.
(10) 2-trans-Dodecenoyl-CoA <=> (S)-3-Hydroxydodecanoyl-CoA. (S)-3-Hydroxydodecanoyl-CoA <=> 2-trans-Dodecenoyl-CoA + H2O (R04170, EC 4.2.1.17). Catalysed by enoyl-CoA hydratase: 100170725; enoyl-CoA hydratase/3-hydroxyacyl-CoA dehydrogenase: 100170754, 100798079, 100777319, 100780325, 100813542.
(11) (S)-3-Hydroxydodecanoyl-CoA <=> 3-Oxododecanoyl-CoA. (S)-3-Hydroxydodecanoyl-CoA + NAD+ <=> 3-Oxododecanoyl-CoA + NADH + H+ (R04741, EC 1.1.1.211, 1.1.1.35). Catalysed by enoyl-CoA hydratase/3-hydroxyacyl-CoA dehydrogenase: 100170754, 100798079, 100777319, 100780325, 100813542.
(12) 3-Oxododecanoyl-CoA <=> Decanoyl-CoA + Acetyl-CoA. Decanoyl-CoA + Acetyl-CoA <=> CoA + 3-Oxododecanoyl-CoA (R04742, EC 2.3.1.16). Catalysed by acetyl-CoA acyltransferase 1: 547735, 100170734, 100789930, 100807194.
(13) Decanoyl-CoA => trans-Dec-2-enoyl-CoA. Decanoyl-CoA + FAD <=> trans-Dec-2-enoyl-CoA + FADH2 (R04754, EC 1.3.3.6, 1.3.8.7). Catalysed by acyl-CoA oxidase: ACX1;1, ACX1;2, 100810829, 100790627, 100784451, 100125585, 100799226, 100780811, 100802115, 100777033; acyl-CoA dehydrogenase: 100788184, 100778771.
(14) trans-Dec-2-enoyl-CoA <=> (S)-Hydroxydecanoyl-CoA. (S)-Hydroxydecanoyl-CoA <=> trans-Dec-2-enoyl-CoA + H2O (R04744, EC 4.2.1.17). Catalysed by enoyl-CoA hydratase: 100170725; enoyl-CoA hydratase/3-hydroxyacyl-CoA dehydrogenase: 100170754, 100798079, 100777319, 100780325, 100813542.
(15) (S)-Hydroxydecanoyl-CoA <=> 3-Oxodecanoyl-CoA. (S)-Hydroxydecanoyl-CoA + NAD+ <=> 3-Oxodecanoyl-CoA + NADH + H+ (R04743, EC 1.1.1.211, 1.1.1.35). Catalysed by enoyl-CoA hydratase/3-hydroxyacyl-CoA dehydrogenase: 100170754, 100798079, 100777319, 100780325, 100813542.
(16) 3-Oxodecanoyl-CoA <=> Octanoyl-CoA + Acetyl-CoA. Octanoyl-CoA + Acetyl-CoA <=> CoA + 3-Oxodecanoyl-CoA (R03778, EC 2.3.1.16). Catalysed by acetyl-CoA acyltransferase 1: 547735, 100170734, 100789930, 100807194.
(17) Octanoyl-CoA => trans-Oct-2-enoyl-CoA. Octanoyl-CoA + FAD <=> trans-Oct-2-enoyl-CoA + FADH2 (R03777, EC 1.3.3.6, 1.3.8.7). Catalysed by acyl-CoA oxidase: ACX1;1, ACX1;2, 100810829, 100790627, 100784451, 100125585, 100799226, 100780811, 100802115, 100777033; acyl-CoA dehydrogenase: 100788184, 100778771.
(18) trans-Oct-2-enoyl-CoA <=> (S)-3-Hydroxyoctanoyl-CoA. (S)-3-Hydroxyoctanoyl-CoA <=> trans-Oct-2-enoyl-CoA + H2O (R04746, EC 4.2.1.17). Catalysed by enoyl-CoA hydratase: 100170725; enoyl-CoA hydratase/3-hydroxyacyl-CoA dehydrogenase: 100170754, 100798079, 100777319, 100780325, 100813542.
(19) (S)-3-Hydroxyoctanoyl-CoA <=> 3-Oxooctanoyl-CoA. (S)-3-Hydroxyoctanoyl-CoA + NAD+ <=> 3-Oxooctanoyl-CoA + NADH + H+ (R04745, EC 1.1.1.211, 1.1.1.35). Catalysed by enoyl-CoA hydratase/3-hydroxyacyl-CoA dehydrogenase: 100170754, 100798079, 100777319, 100780325, 100813542.
(20) 3-Oxooctanoyl-CoA <=> Hexanoyl-CoA + Acetyl-CoA. Hexanoyl-CoA + Acetyl-CoA <=> CoA + 3-Oxooctanoyl-CoA (R04747, EC 2.3.1.16). Catalysed by acetyl-CoA acyltransferase 1: 547735, 100170734, 100789930, 100807194.
(21) Hexanoyl-CoA => trans-Hex-2-enoyl-CoA. Hexanoyl-CoA + FAD <=> trans-Hex-2-enoyl-CoA + FADH2 (R04751, EC 1.3.3.6, 1.3.8.7). Catalysed by acyl-CoA oxidase: ACX1;1, ACX1;2, 100810829, 100790627, 100784451, 100125585, 100799226, 100780811, 100802115, 100777033; acyl-CoA dehydrogenase: 100788184, 100778771.
(22) trans-Hex-2-enoyl-CoA <=> (S)-Hydroxyhexanoyl-CoA. (S)-Hydroxyhexanoyl-CoA <=> trans-Hex-2-enoyl-CoA + H2O (R04749, EC 4.2.1.17). Catalysed by enoyl-CoA hydratase: 100170725; enoyl-CoA hydratase/3-hydroxyacyl-CoA dehydrogenase: 100170754, 100798079, 100777319, 100780325, 100813542.
(23) (S)-Hydroxyhexanoyl-CoA <=> 3-Oxohexanoyl-CoA. (S)-Hydroxyhexanoyl-CoA + NAD+ <=> 3-Oxohexanoyl-CoA + NADH + H+ (R04748, EC 1.1.1.211, 1.1.1.35). Catalysed by enoyl-CoA hydratase/3-hydroxyacyl-CoA dehydrogenase: 100170754, 100798079, 100777319, 100780325, 100813542.
(24) 3-Oxohexanoyl-CoA <=> Butanoyl-CoA + Acetyl-CoA. Acetyl-CoA + Butanoyl-CoA <=> CoA + 3-Oxohexanoyl-CoA (R01177, EC 2.3.1.16, 2.3.1.9). Catalysed by acetyl-CoA C-acetyltransferase: 100804647, 100500596, 100780213, 100776777; acetyl-CoA acyltransferase 1: 547735, 100170734, 100789930, 100807194.
(25) Butanoyl-CoA => Crotonoyl-CoA. Butanoyl-CoA + FAD <=> FADH2 + Crotonoyl-CoA (R01175, EC 1.3.3.6, 1.3.8.7). Catalysed by acyl-CoA oxidase: ACX1;1, ACX1;2, 100810829, 100790627, 100784451, 100125585, 100799226, 100780811, 100802115, 100777033; acyl-CoA dehydrogenase: 100788184, 100778771.
(26) Crotonoyl-CoA <=> (S)-3-Hydroxybutanoyl-CoA. (S)-3-Hydroxybutanoyl-CoA <=> Crotonoyl-CoA + H2O (R03026, EC 4.2.1.17). Catalysed by enoyl-CoA hydratase: 100170725; enoyl-CoA hydratase/3-hydroxyacyl-CoA dehydrogenase: 100170754, 100798079, 100777319, 100780325, 100813542.
(27) (S)-3-Hydroxybutanoyl-CoA <=> Acetoacetyl-CoA. (S)-3-Hydroxybutanoyl-CoA + NAD+ <=> Acetoacetyl-CoA + NADH + H+ (R01975, EC 1.1.1.35). Catalysed by enoyl-CoA hydratase/3-hydroxyacyl-CoA dehydrogenase: 100170754, 100798079, 100777319, 100780325, 100813542.
(28) Acetoacetyl-CoA <=> Acetyl-CoA. 2 Acetyl-CoA <=> CoA + Acetoacetyl-CoA (R00238, EC 2.3.1.16, 2.3.1.9). Catalysed by acetyl-CoA C-acetyltransferase: 100804647, 100500596, 100780213, 100776777; acetyl-CoA acyltransferase 1: 547735, 100170734, 100789930, 100807194.

Further reactions
Hexadecanoic acid <=> Palmitoyl-CoA. ATP + Hexadecanoic acid + CoA <=> AMP + Palmitoyl-CoA + Diphosphate (R01280, EC 6.2.1.3). Catalysed by long-chain-fatty-acid---CoA ligase: 100779735, 100807687, 100803677, 100301904, 100785229, 100778889, 100802266, 100818394, ACSL2 (100812745), 100782583, 100803126, 100806645, 100816578, 100790068, 100814965, 100795926, 100797826, 100790536, 100811306, 100807875.
cis,cis-3,6-Dodecadienoyl-CoA <=> trans,cis-Lauro-2,6-dienoyl-CoA (R04756, EC 5.3.3.8). Catalysed by Delta3-Delta2-enoyl-CoA isomerase: 100786464, 100819162, 100797754.
Primary alcohol <=> Aldehyde. Primary alcohol + NAD+ <=> Aldehyde + NADH + H+ (R00623, EC 1.1.1.1). Catalysed by alcohol dehydrogenase: 100785720, 100792487, 100815166, 100819938, 100819896, 100787307; S-(hydroxymethyl)glutathione dehydrogenase / alcohol dehydrogenase: 100499743, 100793008, 100816775, 100788587, 100788053, 100798341, 100500201, 100500200, 100806887, 100817521, 100801886; alcohol dehydrogenase class-P: 100783318, 100801918, 100775490, ADH2 (100783858), 100800668, 547658, 100785720, 100792487, 100815166, 100819938, 100819896, 100787307.
Aldehyde <=> Fatty acid. Aldehyde + NAD+ + H2O <=> Fatty acid + NADH + H+ (R00631, EC 1.2.1.3). Catalysed by aldehyde dehydrogenase (NAD+): ALDH3H4 (100778722), ALDH2B2 (100782019), ALDH3H2 (100783726), ALDH2B1 (100786773), ALDH3I1 (100800699), ALDH3F2 (100808513), ALDH2B4 (100811501), ALDH2B5 (100811891), ALDH3H3 (100816594), ALDH3J2 (100817701), ALDH3J3 (100798020), ALDH3J1 (100784210), ALDH3F1 (100809812), ALDH2B8 (100777399), ALDH3J4 (100819197), ALDH3H1 (100803104), ALDH2B6 (100798892); aldehyde dehydrogenase family 7 member A1: ALDH7B1 (547717), ALDH7B2 (100811186).
Fatty acid => omega-Hydroxy fatty acid. Fatty acid + Oxygen + [Reduced NADPH---hemoprotein reductase] <=> omega-Hydroxy fatty acid + [Oxidized NADPH---hemoprotein reductase] + H2O (R01348, EC 1.14.14.80). Catalysed by long-chain fatty acid omega-monooxygenase: 100788343, 100787559; long-chain fatty acid omega-monooxygenase: 100787802.

Compounds on the reference map, across all species
CoA; Acetyl-CoA; Aldehyde; Butanoyl-CoA; Palmitoyl-CoA; Fatty acid; Primary alcohol; Acyl-carrier protein; Hexadecanoic acid; Acetoacetyl-CoA; Reduced rubredoxin; Oxidized rubredoxin; Glutarate; Hexadecanal; Glutaryl-CoA; Long-chain fatty acid; 1-Hexadecanol; Crotonoyl-CoA; (S)-3-Hydroxybutanoyl-CoA; Alkane; Lauroyl-CoA; Octanoyl-CoA; Tetradecanoyl-CoA; L-Palmitoylcarnitine; 2-trans-Dodecenoyl-CoA; omega-Hydroxy fatty acid; (R)-3-Hydroxybutanoyl-CoA; alpha-Hydroxy fatty acid; (S)-3-Hydroxyhexadecanoyl-CoA; 3-Oxopalmitoyl-CoA; (S)-3-Hydroxytetradecanoyl-CoA; 3-Oxotetradecanoyl-CoA; (S)-3-Hydroxydodecanoyl-CoA; 3-Oxododecanoyl-CoA; (S)-Hydroxydecanoyl-CoA; 3-Oxodecanoyl-CoA; (S)-3-Hydroxyoctanoyl-CoA; 3-Oxooctanoyl-CoA; (S)-Hydroxyhexanoyl-CoA; 3-Oxohexanoyl-CoA; Hexanoyl-CoA; trans-Hex-2-enoyl-CoA; trans-Hexadec-2-enoyl-CoA; trans-Tetradec-2-enoyl-CoA; Decanoyl-CoA; trans-Dec-2-enoyl-CoA; trans-Oct-2-enoyl-CoA; trans,cis-Lauro-2,6-dienoyl-CoA; cis,cis-3,6-Dodecadienoyl-CoA; Long-chain acyl-[acyl-carrier protein]

This pathway is Fatty acid degradation - Glycine max (soybean).
KEGG pathway gmx00071
Class: Metabolism > Lipid metabolism

Modules complete in this genome
beta-Oxidation, acyl-CoA synthesis (M00086)
beta-Oxidation (M00087)

Related pathways
Citrate cycle (TCA cycle); Fatty acid biosynthesis; Fatty acid elongation; Glycerolipid metabolism; Glyoxylate and dicarboxylate metabolism; Butanoate metabolism

References
Parekh VR et al. N-Alkane oxidation enzymes of a pseudomonad. Appl Environ Microbiol 33:881-4 (1977) PMID:869535
